Organism: Beta vulgaris subsp. vulgaris
Source: MapMan bin assignment (MapMan store resource 534)

Genes assigned to this bin (6):
bv8_196990_guwj, bv7_170360_zgza, bv3_048870_jxsz, bv4_096510_zyeg, bv5_121240_hxss, bv8_199220_jgpr

MapMan bin: Protein modification > phosphorylation > CK protein kinase superfamily > protein kinase (CKL)
Identifier: 18.4.4.1
Parent bin: Protein modification > phosphorylation > CK protein kinase superfamily
